Organism: Fusarium poae. Proteins placed by automatic annotation (unreviewed entries).

Other members. Genes: FPOA_01687 (A0A1B8B4T6)

Pathway: protein lipoylation via exogenous pathway (protein modification) in Fusarium poae.
